phospholipases in Scytosiphon promiscuus
Subsystem of fwgem Scytosiphon promiscuus MALE, a genome-scale metabolic model of Scytosiphon promiscuus. It holds 4 reactions and 15 genes.

reaction | equation | compartment | EC | gene rule | PMID
3.1.4.11-RXN: 1-phosphatidyl-1D-myo-inositol-4,5-bisphosphate inositoltrisphosphohydrolase | a 1-phosphatidyl-1D-myo-inositol 4,5-bisphosphate + H2O -> a 1,2-diacyl-sn-glycerol + D-myo-inositol (1,4,5)-trisphosphate + H+ | cytosol | - | (S_promiscuus_M_contig13_2480_1) or (S_promiscuus_M_contig8_18426_1) or (S_promiscuus_M_contig36_11049_1) or (S_promiscuus_M_contig41_13092_1) | -
PHOSCHOL-RXN: N-acylphosphatidylethanolamine-specific phospholipase D | a phosphatidylcholine + H2O -> a phosphatidate + choline + H+ | cytosol | - | S_promiscuus_M_contig22_6344_1 | -
PHOSPHOLIPASE-A2-RXN: phospholipase A2 | a phosphatidylcholine + H2O -> a 2-lysophosphatidylcholine + a fatty acid + H+ | cytosol | - | (S_promiscuus_M_contig8_18205_1) or (S_promiscuus_M_contig19_4394_1) or (S_promiscuus_M_contig9_18658_1) or (S_promiscuus_M_contig5_14819_1) or (S_promiscuus_M_contig43_13439_1) or (S_promiscuus_M_contig1_632_1) or (S_promiscuus_M_contig10_1146_1) or (S_promiscuus_M_contig5_14753_1) | -
PHOSPHOLIPASE-C-RXN: phospholipase C | a phosphatidylcholine + H2O -> a 1,2-diacyl-sn-glycerol + phosphocholine + H+ | cytosol | - | (S_promiscuus_M_contig20_5805_1) or (S_promiscuus_M_contig3_8713_1) | -